A KEGG organism pathway
Organism: Serratia sp. AS12 (Prokaryotes > Bacteria > Enterobacteria > Serratia)
Derived from the reference map by orthology, which does not show that the pathway is active here.

## Reactions
Chorismate <=> Isochorismate (R01717, EC 5.4.4.2). Catalysed by isochorismate synthase: SerAS12_3615; menaquinone-specific isochorismate synthase: SerAS12_3481.
Isochorismate => (2S,3S)-2,3-Dihydro-2,3-dihydroxybenzoate. Isochorismate + H2O <=> (2S,3S)-2,3-Dihydro-2,3-dihydroxybenzoate + Pyruvate (R03037, EC 3.3.2.1). Catalysed by bifunctional isochorismate lyase / aryl carrier protein: SerAS12_3613.
(2S,3S)-2,3-Dihydro-2,3-dihydroxybenzoate => 2,3-Dihydroxybenzoate. (2S,3S)-2,3-Dihydro-2,3-dihydroxybenzoate + NAD+ <=> 2,3-Dihydroxybenzoate + NADH + H+ (R01505, EC 1.3.1.28). Catalysed by 2,3-dihydro-2,3-dihydroxybenzoate dehydrogenase: SerAS12_3612.
2,3-Dihydroxybenzoate => Enterochelin. 6 ATP + 3 2,3-Dihydroxybenzoate + 3 L-Serine <=> Enterochelin + 6 AMP + 6 Diphosphate (R07644, EC 6.3.2.14). Catalysed by bifunctional isochorismate lyase / aryl carrier protein: SerAS12_3613; enterobactin synthetase component D / holo-[acyl-carrier protein] synthase: SerAS12_3288, SerAS12_4288; 2,3-dihydroxybenzoate---[aryl-carrier protein] ligase: SerAS12_3614; L-serine---[L-seryl-carrier protein] ligase: SerAS12_0899, SerAS12_3621.
Isochorismate => Salicylate. Isochorismate <=> Salicylate + Pyruvate (R06602, EC 4.2.99.21). Catalysed by isochorismate pyruvate lyase: SerAS12_3688.

## Compounds on the reference map, across all species
Citrate; 2,3-Dihydroxybenzoate; 3,4-Dihydroxybenzoate; Chorismate; Spermidine; Salicylate; Isochorismate; 3-Dehydroshikimate; (2S,3S)-2,3-Dihydro-2,3-dihydroxybenzoate; Enterochelin; Vibriobactin; Pyochelin; Yersiniabactin; Mycobactin S; Corynebactin; Myxochelin A; Myxochelin B; 3,4-Dihydroxybenzoyl-[aryl-carrier protein]; (3,4-Dihydroxybenzoyl)adenylate; N-Citryl-spermidine; N1-(3,4-Dihydroxybenzoyl)-N8-citryl spermidine; N8,N'8-Citryl-bis(spermidine); N1-(3,4-Dihydroxybenzoyl)-N8,N'8-citryl-bis(spermidine); Petrobactin

This pathway is Biosynthesis of siderophore group nonribosomal peptides - Serratia sp. AS12.
KEGG pathway srs01053
Class: Metabolism > Metabolism of terpenoids and polyketides

## Related pathways
Phenylalanine, tyrosine and tryptophan biosynthesis
